A KEGG organism pathway
Organism: Corynebacterium breve (Prokaryotes > Bacteria > Actinomycetota > Corynebacterium)
The steps and any description are KEGG's general ones. This genome's genes are matched to them by orthology.

[Reaction sequence 1]
(1) Tetrahydrofolate <=> 5,10-Methylenetetrahydrofolate. 5,10-Methylenetetrahydrofolate + Glycine + H2O <=> Tetrahydrofolate + L-Serine (R00945, EC 2.1.2.1). Catalysed by glycine hydroxymethyltransferase: glyA (QP027_03660).
(2) 5,10-Methylenetetrahydrofolate <=> 5,10-Methenyltetrahydrofolate. 5,10-Methylenetetrahydrofolate + NADP+ <=> 5,10-Methenyltetrahydrofolate + NADPH (R01220, EC 1.5.1.5). Catalysed by methylenetetrahydrofolate dehydrogenase (NADP+) / methenyltetrahydrofolate cyclohydrolase: QP027_01965.
(3) 5,10-Methenyltetrahydrofolate <=> 10-Formyltetrahydrofolate. 5,10-Methenyltetrahydrofolate + H2O <=> 10-Formyltetrahydrofolate + H+ (R01655, EC 3.5.4.9). Catalysed by methylenetetrahydrofolate dehydrogenase (NADP+) / methenyltetrahydrofolate cyclohydrolase: QP027_01965.
(4) 10-Formyltetrahydrofolate <=> Tetrahydrofolate. Tetrahydrofolate + Formate + ATP <=> ADP + Orthophosphate + 10-Formyltetrahydrofolate (R00943, EC 6.3.4.3). Catalysed by formate--tetrahydrofolate ligase: QP027_05545.

[Reaction sequence 2 (genes listed for only part of it)]
(1) L-Methionine => S-Adenosyl-L-methionine. Orthophosphate + Diphosphate + S-Adenosyl-L-methionine <=> ATP + L-Methionine + H2O (R00177, EC 2.5.1.6). Catalysed by S-adenosylmethionine synthetase: metK (QP027_05895).
(2) S-Adenosyl-L-methionine => S-Adenosyl-L-homocysteine. Reaction R04858. No gene is listed for this step.
(3) S-Adenosyl-L-homocysteine => L-Homocysteine. S-Adenosyl-L-homocysteine + H2O <=> Adenosine + L-Homocysteine (R00192, EC 3.13.2.1). Catalysed by adenosylhomocysteinase: ahcY (QP027_02365).
(4) L-Serine + L-Homocysteine => L-Cystathionine. Reaction R01290. No gene is listed for this step.

[Further reactions]
Tetrahydrofolate <=> 5,10-Methylenetetrahydrofolate. [Protein]-S8-aminomethyldihydrolipoyllysine + Tetrahydrofolate <=> Dihydrolipoylprotein + 5,10-Methylenetetrahydrofolate + Ammonia (R04125, EC 2.1.2.10). Catalysed by glycine cleavage system T protein (aminomethyltransferase): gcvT (QP027_07695).
5,10-Methylenetetrahydrofolate <=> Dihydrofolate. dUMP + 5,10-Methylenetetrahydrofolate <=> Dihydrofolate + dTMP (R02101, EC 2.1.1.45). Catalysed by thymidylate synthase: QP027_02950.
Dihydrofolate <=> Tetrahydrofolate. Tetrahydrofolate + NAD+ <=> Dihydrofolate + NADH + H+ (R00936, EC 1.5.1.3). Catalysed by dihydrofolate reductase: QP027_02945.
Dihydrofolate <=> Tetrahydrofolate. Tetrahydrofolate + NADP+ <=> Dihydrofolate + NADPH + H+ (R00939, EC 1.5.1.3). Catalysed by dihydrofolate reductase: QP027_02945.
5,10-Methylenetetrahydrofolate <=> Tetrahydrofolate. 5,10-Methylenetetrahydrofolate + dUMP + NADPH + H+ <=> Tetrahydrofolate + dTMP + NADP+ (R06613, EC 2.1.1.148). Catalysed by thymidylate synthase (FAD): thyX (QP027_06675).
5,10-Methylenetetrahydrofolate => 5-Methyltetrahydrofolate. 5-Methyltetrahydrofolate + NAD+ <=> 5,10-Methylenetetrahydrofolate + NADH + H+ (R07168, EC 1.5.1.54). Catalysed by methylenetetrahydrofolate reductase (NADH): QP027_11695.
5,10-Methenyltetrahydrofolate => Folinic acid. Folinic acid <=> 5,10-Methenyltetrahydrofolate + H2O (R02300, EC 2.1.2.10). Catalysed by glycine cleavage system T protein (aminomethyltransferase): gcvT.
Folinic acid => 5,10-Methenyltetrahydrofolate. ATP + Folinic acid + H+ <=> ADP + Orthophosphate + 5,10-Methenyltetrahydrofolate (R02301, EC 6.3.3.2). Catalysed by 5-formyltetrahydrofolate cyclo-ligase: QP027_03225.
5,10-Methenyltetrahydrofolate => Tetrahydrofolate. 5'-Phosphoribosylglycinamide + 5,10-Methenyltetrahydrofolate + H2O <=> 5'-Phosphoribosyl-N-formylglycinamide + Tetrahydrofolate (R04326, EC 2.1.2.2). Catalysed by phosphoribosylglycinamide formyltransferase 1: purN (QP027_03120).
10-Formyltetrahydrofolate <=> Tetrahydrofolate. 10-Formyltetrahydrofolate + 5'-Phosphoribosylglycinamide <=> Tetrahydrofolate + 5'-Phosphoribosyl-N-formylglycinamide (R04325, EC 2.1.2.2). Catalysed by phosphoribosylglycinamide formyltransferase 1: purN.
10-Formyltetrahydrofolate <=> Tetrahydrofolate. 10-Formyltetrahydrofolate + 1-(5'-Phosphoribosyl)-5-amino-4-imidazolecarboxamide <=> Tetrahydrofolate + 1-(5'-Phosphoribosyl)-5-formamido-4-imidazolecarboxamide (R04560, EC 2.1.2.3). Catalysed by phosphoribosylaminoimidazolecarboxamide formyltransferase / IMP cyclohydrolase: purH (QP027_03125).
Folate => Tetrahydrofolate. Tetrahydrofolate + 2 NAD+ <=> Folate + 2 NADH + 2 H+ (R00937, EC 1.5.1.3). Catalysed by dihydrofolate reductase: QP027_02945.
Folate => Tetrahydrofolate. Tetrahydrofolate + 2 NADP+ <=> Folate + 2 NADPH + 2 H+ (R00940, EC 1.5.1.3). Catalysed by dihydrofolate reductase: QP027_02945.
Folate <=> Dihydrofolate. Dihydrofolate + NAD+ <=> Folate + NADH + H+ (R02235, EC 1.5.1.3). Catalysed by dihydrofolate reductase: QP027_02945.
Folate <=> Dihydrofolate. Dihydrofolate + NADP+ <=> Folate + NADPH + H+ (R02236, EC 1.5.1.3). Catalysed by dihydrofolate reductase: QP027_02945.

[Other genes on the map]
gcvP (QP027_07690): aminomethyl-transferring glycine dehydrogenase [K00281; EC 1.4.4.2]
lpdA (QP027_00845): dihydrolipoyl dehydrogenase [K00382; EC 1.8.1.4]
gcvH (QP027_07700): glycine cleavage system protein GcvH [K02437]

This pathway is One carbon pool by folate - Corynebacterium breve.
KEGG pathway cbre00670
Class: Metabolism > Metabolism of cofactors and vitamins

[Modules complete in this genome]
Tetrahydrofolate biosynthesis, GTP => THF (M00126)
C1-unit interconversion, prokaryotes (M00140)
Glycine cleavage system (M00621)
